Pathway: Peroxisome - Comamonas squillarum
KEGG pathway csqu04146
Organism: Comamonas squillarum (Prokaryotes > Bacteria > Betaproteobacteria > Comamonas)
Projected from a reference pathway through KEGG orthologs, so not all of it need apply to this organism.
Only part of this genome's gene assignments is listed here.
Class: Cellular Processes > Transport and catabolism

Genes:
  N4T19_12630: hydroxymethylglutaryl-CoA lyase [K01640; EC 4.1.3.4]
